L-arginine biosynthesis in Mycobacterium lacus

Class: Amino-acid biosynthesis. Proteins placed by automatic annotation (unreviewed entries).

Sub-pathway: N(2)-acetyl-L-ornithine from L-glutamate
Step 1 of 4: amino-acid N-acetyltransferase (EC 2.3.1.1); glutamate N-acetyltransferase (EC 2.3.1.35). Genes: argJ (MLAC_15490, A0A1X1Y4H3)
  L-glutamate + acetyl-CoA = N-acetyl-L-glutamate + CoA + H(+) [RHEA:24292]
  N(2)-acetyl-L-ornithine + L-glutamate = N-acetyl-L-glutamate + L-ornithine [RHEA:15349]
Step 2 of 4: acetylglutamate kinase (EC 2.7.2.8). Genes: argB (MLAC_15500, A0A1X1Y4N4)
  N-acetyl-L-glutamate + ATP = N-acetyl-L-glutamyl 5-phosphate + ADP [RHEA:14629]
Step 3 of 4: N-acetyl-gamma-glutamyl-phosphate reductase (EC 1.2.1.38). Genes: argC (MLAC_15480, A0A7I7NI55)
  N-acetyl-L-glutamate 5-semialdehyde + phosphate + NADP(+) = N-acetyl-L-glutamyl 5-phosphate + NADPH + H(+) [RHEA:21588]
Step 4 of 4: acetylornithine transaminase (EC 2.6.1.11). Genes: argD (MLAC_15510, A0A7I7NL71)
  N(2)-acetyl-L-ornithine + 2-oxoglutarate = N-acetyl-L-glutamate 5-semialdehyde + L-glutamate [RHEA:18049]

Sub-pathway: carbamoyl phosphate from bicarbonate
Step 1 of 1: carbamoyl-phosphate synthase (glutamine-hydrolyzing) (EC 6.3.5.5). Genes: carA (MLAC_12490, A0A1X1Y8S2)
  hydrogencarbonate + L-glutamine + 2 ATP + H2O = carbamoyl phosphate + L-glutamate + 2 ADP + phosphate + 2 H(+) [RHEA:18633]
  L-glutamine + H2O = L-glutamate + NH4(+) [RHEA:15889]
Step 1 of 1: carbamoyl-phosphate synthase (glutamine-hydrolyzing) (EC 6.3.5.5); carbamoyl-phosphate synthase (ammonia) (EC 6.3.4.16). Genes: carB (MLAC_12500, A0A1X1Y8W4)
  hydrogencarbonate + L-glutamine + 2 ATP + H2O = carbamoyl phosphate + L-glutamate + 2 ADP + phosphate + 2 H(+) [RHEA:18633]
  hydrogencarbonate + NH4(+) + 2 ATP = carbamoyl phosphate + 2 ADP + phosphate + 2 H(+) [RHEA:18029]

Sub-pathway: L-arginine from L-ornithine and carbamoyl phosphate
Step 2 of 3: argininosuccinate synthase (EC 6.3.4.5). Genes: argG (MLAC_15540, A0A1X1Y4E0)
  L-citrulline + L-aspartate + ATP = 2-(N(omega)-L-arginino)succinate + AMP + diphosphate + H(+) [RHEA:10932]
Step 3 of 3: argininosuccinate lyase (EC 4.3.2.1). Genes: argH (MLAC_15550, A0A7I7NKP2)
  2-(N(omega)-L-arginino)succinate = fumarate + L-arginine [RHEA:24020]

Not placed at a step:
Other members. Genes: argR (MLAC_15530, A0A1X1Y4E2)
